Phosphatidylethanolamine biosynthesis in Entamoeba histolytica HM-1:IMSS

Class: Phospholipid metabolism. Proteins placed by automatic annotation (unreviewed entries).

Other members. Genes: EHI_140590 (C4M3N1), EHI_095120 (C4M4S5)
